A KEGG organism pathway
Organism: Pedobacter heparinus (Prokaryotes > Bacteria > Bacteroidota > Pedobacter)
Derived from the reference map by orthology, which does not show that the pathway is active here.

[Genes]
  Phep_1176: RNA binding S1 domain protein [K02945]
  Phep_0112: ribosomal protein S2 [K02967]
  Phep_0608: ribosomal protein S3 [K02982]
  Phep_0628: ribosomal protein S4 [K02986]
  Phep_0619: ribosomal protein S5 [K02988]
  Phep_0739: ribosomal protein S6 [K02990]
  Phep_0596: ribosomal protein S7 [K02992]
  Phep_0616: ribosomal protein S8 [K02994]
  Phep_0111: ribosomal protein S9 [K02996]
  Phep_0598: ribosomal protein S10 [K02946]
  Phep_0627: ribosomal protein S11 [K02948]
  Phep_0595: ribosomal protein S12 [K02950]
  Phep_0626: ribosomal protein S13 [K02952]
  Phep_0615: ribosomal protein S14 [K02954]
  Phep_1853: ribosomal protein S15 [K02956]
  Phep_0035: ribosomal protein S16 [K02959]
  Phep_0611: ribosomal protein S17 [K02961]
  Phep_0740: ribosomal protein S18 [K02963]
  Phep_0606: ribosomal protein S19 [K02965]
  Phep_0819: ribosomal protein S20 [K02968]
  Phep_0839: ribosomal protein S21 [K02970]
  Phep_0846: ribosomal protein L1 [K02863]
  Phep_0605: ribosomal protein L2 [K02886]
  Phep_0602: ribosomal protein L3 [K02906]
  Phep_0603: ribosomal protein L4/L1e [K02926]
  Phep_0614: ribosomal protein L5 [K02931]
  Phep_0617: ribosomal protein L6 [K02933]
  Phep_0848: ribosomal protein L7/L12 [K02935]
  Phep_0741: ribosomal protein L9 [K02939]
  Phep_0847: ribosomal protein L10 [K02864]
  Phep_0845: ribosomal protein L11 [K02867]
  Phep_0110: ribosomal protein L13 [K02871]
  Phep_0612: ribosomal protein L14 [K02874]
  Phep_0621: ribosomal protein L15 [K02876]
  Phep_0609: ribosomal protein L16 [K02878]
  Phep_0630: ribosomal protein L17 [K02879]
  Phep_0618: ribosomal protein L18 [K02881]
  Phep_0040: ribosomal protein L19 [K02884]
  Phep_1909: ribosomal protein L20 [K02887]
  Phep_1624: ribosomal protein L21 [K02888]
  Phep_0607: ribosomal protein L22 [K02890]
  Phep_0604: Ribosomal protein L25/L23 [K02892]
  Phep_0613: ribosomal protein L24 [K02895]
  Phep_2525: hypothetical protein [K02895]
  Phep_0583: ribosomal 5S rRNA E-loop binding protein Ctc/L25/TL5 [K02897]
  Phep_1625: ribosomal protein L27 [K02899]
  Phep_3521: ribosomal protein L28 [K02902]
  Phep_0610: ribosomal protein L29 [K02904]
  Phep_0620: ribosomal protein L30 [K02907]
  Phep_1566: ribosomal protein L31 [K02909]
  Phep_3815: ribosomal protein L32 [K02911]
  Phep_3522: ribosomal protein L33 [K02913]
  Phep_1543: ribosomal protein L34 [K02914]
  Phep_1908: ribosomal protein L35 [K02916]
  Phep_0625: ribosomal protein L36 [K02919]
  Phep_R0011: 16S ribosomal RNA [K01977]
  Phep_R0055: 16S ribosomal RNA [K01977]
  Phep_R0049: 16S ribosomal RNA [K01977]
  Phep_R0014: 23S ribosomal RNA [K01980]
  Phep_R0046: 23S ribosomal RNA [K01980]
  Phep_R0052: 23S ribosomal RNA [K01980]
  Phep_R0045: 5S ribosomal RNA [K01985]

Name of this pathway: Ribosome - Pedobacter heparinus
KEGG pathway phe03010
Class: Genetic Information Processing > Translation
